Organism: Litomosoides sigmodontis. Proteins placed by automatic annotation (unreviewed entries).

Member: carnitine O-palmitoyltransferase (EC 2.3.1.21). Genes: NLS_LOCUS6124 (A0A3P6TIV3)
  (R)-carnitine + hexadecanoyl-CoA = O-hexadecanoyl-(R)-carnitine + CoA [RHEA:12661]
Member: enoyl-CoA hydratase (EC 4.2.1.17); 3-hydroxyacyl-CoA dehydrogenase (EC 1.1.1.35); long-chain-3-hydroxyacyl-CoA dehydrogenase (EC 1.1.1.211). Genes: NLS_LOCUS1136 (A0A3P6SE96)
  a (3S)-3-hydroxyacyl-CoA = a (2E)-enoyl-CoA + H2O [RHEA:16105]
  a (3S)-3-hydroxyacyl-CoA + NAD(+) = a 3-oxoacyl-CoA + NADH + H(+) [RHEA:22432]
  a 4-saturated-(3S)-3-hydroxyacyl-CoA = a (3E)-enoyl-CoA + H2O [RHEA:20724]
  (3S)-hydroxyhexadecanoyl-CoA + NAD(+) = 3-oxohexadecanoyl-CoA + NADH + H(+) [RHEA:31159]
  (3S)-hydroxydecanoyl-CoA + NAD(+) = 3-oxodecanoyl-CoA + NADH + H(+) [RHEA:31187]
  (3S)-hydroxyoctanoyl-CoA + NAD(+) = 3-oxooctanoyl-CoA + NADH + H(+) [RHEA:31195]
  (3S)-hydroxyhexadecanoyl-CoA = (2E)-hexadecenoyl-CoA + H2O [RHEA:31163]
  (3S)-hydroxytetradecanoyl-CoA + NAD(+) = 3-oxotetradecanoyl-CoA + NADH + H(+) [RHEA:31167]
  (3S)-3-hydroxydodecanoyl-CoA + NAD(+) = 3-oxododecanoyl-CoA + NADH + H(+) [RHEA:31179]
  (3S)-3-hydroxydodecanoyl-CoA = (2E)-dodecenoyl-CoA + H2O [RHEA:31075]
  (3S)-hydroxyoctanoyl-CoA = (2E)-octenoyl-CoA + H2O [RHEA:31199]
  a long-chain (3S)-3-hydroxy fatty acyl-CoA + NAD(+) = a long-chain 3-oxo-fatty acyl-CoA + NADH + H(+) [RHEA:52656]
  1'-[1,2-di-(9Z,12Z-octadecadienoyl)-sn-glycero-3-phospho]-3'-[1-(9Z,12Z-octadecadienoyl)-sn-glycero-3-phospho]-glycerol + (9Z)-octadecenoyl-CoA = 1'-[1,2-di-(9Z,12Z-octadecadienoyl)-sn-glycero-3-phospho]-3'-[1-(9Z,12Z-octadecadienoyl)-2-(9Z-octadecenoyl)-sn-glycero-3-phospho]-glycerol + CoA [RHEA:43676]
  1'-[1,2-di-(9Z,12Z-octadecadienoyl)-sn-glycero-3-phospho]-3'-[1-(9Z,12Z-octadecadienoyl)-sn-glycero-3-phospho]-glycerol + hexadecanoyl-CoA = 1'-[1,2-di-(9Z,12Z-octadecadienoyl)-sn-glycero-3-phospho]-3'-[1-(9Z,12Z-octadecadienoyl)-2-hexadecanoyl-sn-glycero-3-phospho]-glycerol + CoA [RHEA:43680]
  1'-[1,2-di-(9Z,12Z-octadecadienoyl)-sn-glycero-3-phospho]-3'-[1-(9Z,12Z-octadecadienoyl)-sn-glycero-3-phospho]-glycerol + (9Z,12Z)-octadecadienoyl-CoA = 1',3'-bis-[1,2-di-(9Z,12Z-octadecadienoyl)-sn-glycero-3-phospho]-glycerol + CoA [RHEA:43672]
Member. Genes: NLS_LOCUS2902 (A0A3P6T7H4), NLS_LOCUS9607 (A0A3P7JTT2)
  4,8-dimethylnonanoyl-CoA + (R)-carnitine = O-4,8-dimethylnonanoyl-(R)-carnitine + CoA [RHEA:44860]
Member. Genes: NLS_LOCUS7431 (A0A3P6TD39)
  (3E,5Z)-octadienoyl-CoA = (2E,4E)-octadienoyl-CoA [RHEA:45244]
  (3E,5Z,8Z,11Z,14Z)-eicosapentaenoyl-CoA = (2E,4E,8Z,11Z,14Z)-eicosapentaenoyl-CoA [RHEA:45224]

Pathway: fatty acid beta-oxidation (lipid metabolism) in Litomosoides sigmodontis.
